EMBL GEMs Actinomyces vaccimaxillae DSM 15804: Valine, leucine, and isoleucine metabolism
Organism: Actinomyces vaccimaxillae DSM 15804
18 reactions and 14 genes.
The model file names no subsystems; reactions are grouped by the subsystem or pathway that their identifiers have in BiGG, VMH, KEGG or MetaCyc, so a group may be only a fragment of its pathway.

1. 3-hydroxyisobutyryl-CoA hydrolase (3HBCOAHL), EC 3.1.2.4
   H2O + (S)-3-Hydroxyisobutyryl-CoA → Coenzyme A + H+ + 3-Hydroxy-2-methylpropanoate  (cytosol)

2. 3-hydroxyisobutyrate dehydrogenase (HIBDkt), EC 1.1.1.35
   Nicotinamide adenine dinucleotide + 3-Hydroxy-2-methylpropanoate → H+ + Nicotinamide adenine dinucleotide - reduced + (S)-Methylmalonate semialdehyde  (cytosol)
   Genes: WP_022868725.1

3. Acetolactate synthase (ACLS), EC 2.2.1.6
   H+ + 2 Pyruvate → (S)-2-Acetolactate + CO2  (cytosol)
   Genes: WP_022868092.1 and WP_022868093.1

4. Ketol-acid reductoisomerase (2,3-dihydroxy-3-methylbutanoate) (KARA1), EC 1.1.1.86
   (R)-2,3-Dihydroxy-3-methylbutanoate + Nicotinamide adenine dinucleotide phosphate ⇌ (S)-2-Acetolactate + H+ + Nicotinamide adenine dinucleotide phosphate - reduced  (cytosol)
   Genes: WP_026459408.1

5. Acyl CoA dehydrogenase  isobutyryl CoA (ACOADH2), EC 1.3.99.2
   O2 + 2 Isobutyryl-CoA → 2 H2O + 2 2-Methylprop-2-enoyl-CoA  (cytosol)
   Genes: WP_022867255.1

6. Dihydroxy-acid dehydratase (2,3-dihydroxy-3-methylbutanoate) (DHAD1), EC 4.2.1.9
   (R)-2,3-Dihydroxy-3-methylbutanoate → 3-Methyl-2-oxobutanoate + H2O  (cytosol)
   Genes: WP_022868201.1

7. 2-isopropylmalate synthase (IPPS), EC 2.3.3.13
   3-Methyl-2-oxobutanoate + Acetyl-CoA + H2O → 3-Carboxy-3-hydroxy-4-methylpentanoate + Coenzyme A + H+  (cytosol)
   Genes: WP_022868167.1 or WP_022868202.1

8. 2-isopropylmalate hydratase (IPPMIb), EC 4.2.1.33
   2-Isopropylmaleate + H2O ⇌ 3-Carboxy-3-hydroxy-4-methylpentanoate  (cytosol)
   Genes: WP_022868224.1 and WP_022868225.1

9. Valine transaminase (VALTA), EC 2.6.1.6
   2-Oxoglutarate + L-Valine ⇌ 3-Methyl-2-oxobutanoate + L-Glutamate  (cytosol)
   Genes: WP_022868192.1

10. Isoleucine transaminase (ILETA), EC 2.6.1.42
   2-Oxoglutarate + L-Isoleucine ⇌ (S)-3-Methyl-2-oxopentanoate + L-Glutamate  (cytosol)
   Genes: WP_022868192.1

11. Leucine transaminase (LEUTA), EC 2.6.1.67
   2-Oxoglutarate + L-Leucine ⇌ 4-Methyl-2-oxopentanoate + L-Glutamate  (cytosol)
   Genes: WP_022868192.1

12. 3-isopropylmalate dehydrogenase (IPMD), EC 1.1.1.85
   3-Carboxy-2-hydroxy-4-methylpentanoate + Nicotinamide adenine dinucleotide → 3-Carboxy-4-methyl-2-oxopentanoate + H+ + Nicotinamide adenine dinucleotide - reduced  (cytosol)
   Genes: WP_022868090.1

13. 2-Oxo-4-methyl-3-carboxypentanoate decarboxylation (OMCDC), EC 1.1.1.85
   3-Carboxy-4-methyl-2-oxopentanoate + H+ → 4-Methyl-2-oxopentanoate + CO2  (cytosol)
   Genes: none (spontaneous)

14. 3-isopropylmalate dehydratase (IPPMIa), EC 4.2.1.33
   3-Carboxy-2-hydroxy-4-methylpentanoate ⇌ 2-Isopropylmaleate + H2O  (cytosol)
   Genes: WP_022868224.1 and WP_022868225.1

15. L-threonine deaminase (THRD_L), EC 4.3.1.19
   L-Threonine → 2-Oxobutanoate + Ammonium  (cytosol)
   Genes: WP_022868352.1 or WP_022869018.1

16. 2-aceto-2-hydroxybutanoate synthase (ACHBS), EC 2.2.1.6
   2-Oxobutanoate + H+ + Pyruvate → (S)-2-Aceto-2-hydroxybutanoate + CO2  (cytosol)

17. Ketol-acid reductoisomerase (2-Acetolactate) (KARA2), EC 1.1.1.86
   (S)-2-Aceto-2-hydroxybutanoate + H+ + Nicotinamide adenine dinucleotide phosphate - reduced ⇌ (R)-2,3-Dihydroxy-3-methylpentanoate + Nicotinamide adenine dinucleotide phosphate  (cytosol)
   Genes: WP_026459408.1

18. Dihydroxy-acid dehydratase (2,3-dihydroxy-3-methylpentanoate) (DHAD2), EC 4.2.1.9
   (R)-2,3-Dihydroxy-3-methylpentanoate → (S)-3-Methyl-2-oxopentanoate + H2O  (cytosol)
   Genes: WP_022868201.1

Genes: WP_022868092.1, WP_022868093.1, WP_022867255.1, WP_022868201.1, WP_022868725.1, WP_022868192.1, WP_022868090.1, WP_022868224.1, WP_022868225.1, WP_022868167.1, WP_022868202.1, WP_026459408.1, WP_022868352.1, WP_022869018.1